Organism: Daucus carota
Source: MapMan bin assignment (PLAZA 5.0)

Component (2):
DCAR_011305, DCAR_021762

Component TML (1):
DCAR_017968

Component TWD40 (5):
DCAR_029312, DCAR_029787, DCAR_029313, DCAR_032260, DCAR_011292

Component TASH3 (1):
DCAR_020453

Component CAP1/ECA4 (3):
DCAR_006214, DCAR_009318, DCAR_001503

Component EH (3):
DCAR_013929, DCAR_016693, DCAR_026113

MapMan bin: Vesicle trafficking > post-Golgi trafficking > clathrin coated vesicle (CCV) machinery > TPLATE cargo co-adaptor complex
Identifier: 22.3.1.7
Parent bin: Vesicle trafficking > post-Golgi trafficking > clathrin coated vesicle (CCV) machinery
Child terms with annotated genes: Vesicle trafficking > post-Golgi trafficking > clathrin coated vesicle (CCV) machinery > TPLATE cargo co-adaptor complex > component TPLATE (2); Vesicle trafficking > post-Golgi trafficking > clathrin coated vesicle (CCV) machinery > TPLATE cargo co-adaptor complex > component TML (1); Vesicle trafficking > post-Golgi trafficking > clathrin coated vesicle (CCV) machinery > TPLATE cargo co-adaptor complex > component TWD40 (5); Vesicle trafficking > post-Golgi trafficking > clathrin coated vesicle (CCV) machinery > TPLATE cargo co-adaptor complex > component TASH3 (1); Vesicle trafficking > post-Golgi trafficking > clathrin coated vesicle (CCV) machinery > TPLATE cargo co-adaptor complex > component CAP1/ECA4 (3); Vesicle trafficking > post-Golgi trafficking > clathrin coated vesicle (CCV) machinery > TPLATE cargo co-adaptor complex > component EH (3)
